Fatty acid biosynthesis in Thiomicrorhabdus sediminis

Class: Lipid metabolism. Proteins placed by automatic annotation (unreviewed entries).

Member: enoyl-[acyl-carrier-protein] reductase (NADH) (EC 1.3.1.9). Genes: FE785_05350 (A0A4P9K6Z3)
  a 2,3-saturated acyl-[ACP] + NAD(+) = a (2E)-enoyl-[ACP] + NADH + H(+) [RHEA:10240]
Member: beta-ketoacyl-[acyl-carrier-protein] synthase III (EC 2.3.1.180). Genes: fabH (FE785_04145, A0A4P9K4P0)
  malonyl-[ACP] + acetyl-CoA + H(+) = 3-oxobutanoyl-[ACP] + CO2 + CoA [RHEA:12080]
Member: 3-hydroxyacyl-[acyl-carrier-protein] dehydratase (EC 4.2.1.59); trans-2-decenoyl-[acyl-carrier-protein] isomerase (EC 5.3.3.14). Genes: fabA (FE785_09910, A0A4P9K7L9)
  a (3R)-hydroxyacyl-[ACP] = a (2E)-enoyl-[ACP] + H2O [RHEA:13097]
  (3R)-hydroxydecanoyl-[ACP] = (2E)-decenoyl-[ACP] + H2O [RHEA:41860]
  (2E)-decenoyl-[ACP] = (3Z)-decenoyl-[ACP] [RHEA:23568]
Member: 3-oxoacyl-[acyl-carrier-protein] reductase (EC 1.1.1.100). Genes: fabG (FE785_04155, A0A4P9K9U0)
  a (3R)-hydroxyacyl-[ACP] + NADP(+) = a 3-oxoacyl-[ACP] + NADPH + H(+) [RHEA:17397]
Member: beta-ketoacyl-[acyl-carrier-protein] synthase I (EC 2.3.1.41). Genes: fabB (FE785_09905, A0A4P9K8Y1)
  a fatty acyl-[ACP] + malonyl-[ACP] + H(+) = a 3-oxoacyl-[ACP] + holo-[ACP] + CO2 [RHEA:22836]
  (3Z)-decenoyl-[ACP] + malonyl-[ACP] + H(+) = 3-oxo-(5Z)-dodecenoyl-[ACP] + holo-[ACP] + CO2 [RHEA:54940]
Member: beta-ketoacyl-[acyl-carrier-protein] synthase I (EC 2.3.1.41); beta-ketoacyl-[acyl-carrier-protein] synthase II (EC 2.3.1.179). Genes: fabF (FE785_04165, A0A4P9K542)
  a fatty acyl-[ACP] + malonyl-[ACP] + H(+) = a 3-oxoacyl-[ACP] + holo-[ACP] + CO2 [RHEA:22836]
  (9Z)-hexadecenoyl-[ACP] + malonyl-[ACP] + H(+) = 3-oxo-(11Z)-octadecenoyl-[ACP] + holo-[ACP] + CO2 [RHEA:55040]
Other members. Genes: acpP (FE785_04160, A0A4P9K5Z1), FE785_08915 (A0A4P9K6U4)
